Hyaluronan biosynthesis in Muntiacus muntjak

Class: Glycan biosynthesis. Proteins placed by automatic annotation (unreviewed entries).

Member: hyaluronan synthase (EC 2.4.1.212). Genes: FD754_016486 (A0A5N3VQN4), FD754_001930 (A0A5N3W8J6)
  [hyaluronan](n) + UDP-N-acetyl-alpha-D-glucosamine = N-acetyl-beta-D-glucosaminyl-(1->4)-[hyaluronan](n) + UDP + H(+) [RHEA:20465]
  N-acetyl-beta-D-glucosaminyl-(1->4)-[hyaluronan](n) + UDP-alpha-D-glucuronate = [hyaluronan](n+1) + UDP + H(+) [RHEA:12528]
